Pathway: Propanoate metabolism - Pseudobacter ginsenosidimutans
KEGG pathway pgo00640
Organism: Pseudobacter ginsenosidimutans (Prokaryotes > Bacteria > Bacteroidota > Pseudobacter)
Projected from a reference pathway through KEGG orthologs, so not all of it need apply to this organism.
Class: Metabolism > Carbohydrate metabolism

Propanoyl-CoA metabolism, propanoyl-CoA => succinyl-CoA (module M00741, partly present):
1) Propanoyl-CoA => (S)-Methylmalonyl-CoA. Reaction R01859. No gene is listed for this step.
2) (S)-Methylmalonyl-CoA <=> (R)-Methylmalonyl-CoA. (R)-Methylmalonyl-CoA <=> (S)-Methylmalonyl-CoA (R02765, EC 5.1.99.1). Catalysed by methylmalonyl-CoA/ethylmalonyl-CoA epimerase: mce (FSB84_03890).
3) (R)-Methylmalonyl-CoA <=> Succinyl-CoA (R00833, EC 5.4.99.2). Catalysed by methylmalonyl-CoA mutase, N-terminal domain: FSB84_27990; methylmalonyl-CoA mutase, C-terminal domain: FSB84_03810.

Further reactions:
(Z)-But-2-ene-1,2,3-tricarboxylate <=> (2S,3R)-3-Hydroxybutane-1,2,3-tricarboxylate. (2S,3R)-3-Hydroxybutane-1,2,3-tricarboxylate <=> (Z)-But-2-ene-1,2,3-tricarboxylate + H2O (R04425, EC 4.2.1.99). Catalysed by aconitate hydratase A / 2-methylisocitrate dehydratase: FSB84_13620.
(2S,3R)-3-Hydroxybutane-1,2,3-tricarboxylate <=> Succinate. (2S,3R)-3-Hydroxybutane-1,2,3-tricarboxylate <=> Pyruvate + Succinate (R00409, EC 4.1.3.30). Catalysed by isocitrate/methylisocitrate lyase: aceA (FSB84_02675).
Propanoyl-CoA <=> Propionyladenylate. Propionyladenylate + CoA <=> AMP + Propanoyl-CoA (R00926, EC 6.2.1.1). Catalysed by acetyl-CoA synthetase: acs (FSB84_05130).
Propionyladenylate <=> Propanoate. ATP + Propanoate <=> Diphosphate + Propionyladenylate (R01354, EC 6.2.1.1). Catalysed by acetyl-CoA synthetase: acs.
Thiamin diphosphate + 2-Oxobutanoate => 2-(alpha-Hydroxypropyl)thiamine diphosphate. 2-Oxobutanoate + Thiamin diphosphate <=> 2-(alpha-Hydroxypropyl)thiamine diphosphate + CO2 (R10996, EC 1.2.4.4). Catalysed by 2-oxoisovalerate dehydrogenase E1 component: FSB84_01610.
2-(alpha-Hydroxypropyl)thiamine diphosphate + Enzyme N6-(lipoyl)lysine <=> Enzyme N6-(S-propyldihydrolipoyl)lysine + Thiamin diphosphate (R10997, EC 1.2.4.4). Catalysed by 2-oxoisovalerate dehydrogenase E1 component: FSB84_01610.
Enzyme N6-(dihydrolipoyl)lysine => Enzyme N6-(lipoyl)lysine. Enzyme N6-(dihydrolipoyl)lysine + NAD+ <=> Enzyme N6-(lipoyl)lysine + NADH + H+ (R07618, EC 1.8.1.4). Catalysed by dihydrolipoyl dehydrogenase: lpdA (FSB84_08420), lpdA (FSB84_28210).
Acetyl-CoA => Malonyl-CoA. ATP + Acetyl-CoA + HCO3- <=> ADP + Orthophosphate + Malonyl-CoA (R00742, EC 6.4.1.2). Catalysed by acetyl-CoA carboxylase, biotin carboxylase subunit: accC (FSB84_13410); acetyl-CoA carboxylase carboxyl transferase subunit alpha: FSB84_00255; acetyl-CoA carboxylase carboxyl transferase subunit beta: FSB84_19315; acetyl-CoA carboxylase biotin carboxyl carrier protein: accB (FSB84_13405).
Succinate <=> Succinyl-CoA. ATP + Succinate + CoA <=> ADP + Orthophosphate + Succinyl-CoA (R00405, EC 6.2.1.5). Catalysed by succinyl-CoA synthetase alpha subunit: sucD (FSB84_01375); succinyl-CoA synthetase beta subunit: sucC (FSB84_18000).
Glycerone phosphate => Methylglyoxal. Glycerone phosphate <=> Methylglyoxal + Orthophosphate (R01016, EC 4.2.3.3). Catalysed by methylglyoxal synthase: FSB84_06510.
